One subsystem of Aeromonas_bestiarum_S24_bc24_testmultiplegenomes (TheMEMOLab/SalmonMicrobialGenomeAtlas_SMGA), a genome-scale metabolic model of Aeromonas bestiarum: 156 reactions and 244 genes (part 2 of 2).
The model file names no subsystems; reactions are grouped by the subsystem or pathway that their identifiers have in BiGG, VMH, KEGG or MetaCyc, so a group may be only a fragment of its pathway.

78. oligopeptide transporting ATPase, EC 3.6.3.23, 3.A.1.5.-
   ATP [cytosol] + H2O [cytosol] + Cys Gly [extracellular space] → H+ [cytosol] + ADP [cytosol] + Phosphate [cytosol] + Cys Gly [cytosol]
   Genes: Aeromonas_bestiarum_S24_bc24__testmultiplegenomes.RAST.CDS.1681 or Aeromonas_bestiarum_S24_bc24__testmultiplegenomes.RAST.CDS.1678

79. formate transport in via proton symport
   Formate [extracellular space] + H+ [extracellular space] ⇌ H+ [cytosol] + Formate [cytosol]
   Genes: Aeromonas_bestiarum_S24_bc24__testmultiplegenomes.RAST.CDS.2637

80. formate dehydrogenase quinone 8 2 protons, EC 1.2.2.1
   3 H+ [cytosol] + Formate [cytosol] + Ubiquinone-8 [cytosol] → 2 H+ [extracellular space] + CO2 [cytosol] + Ubiquinol-8 [cytosol]
   Genes: (Aeromonas_bestiarum_S24_bc24__testmultiplegenomes.RAST.CDS.3161 or Aeromonas_bestiarum_S24_bc24__testmultiplegenomes.RAST.CDS.3160) and Aeromonas_bestiarum_S24_bc24__testmultiplegenomes.RAST.CDS.1931

81. Transport of dicarboxylates extracellular, EC 2.A.56.-.-
   Fumarate [extracellular space] + H+ [extracellular space] ⇌ H+ [cytosol] + Fumarate [cytosol]
   Genes: (Aeromonas_bestiarum_S24_bc24__testmultiplegenomes.RAST.CDS.2463 or Aeromonas_bestiarum_S24_bc24__testmultiplegenomes.RAST.CDS.1845) or Aeromonas_bestiarum_S24_bc24__testmultiplegenomes.RAST.CDS.2617 or Aeromonas_bestiarum_S24_bc24__testmultiplegenomes.RAST.CDS.3590 or Aeromonas_bestiarum_S24_bc24__testmultiplegenomes.RAST.CDS.4329

82. TRANS RXNBWI 115531ce
   Glycerol 3-phosphate [extracellular space] + H+ [extracellular space] ⇌ H+ [cytosol] + Glycerol 3-phosphate [cytosol]
   Genes: Aeromonas_bestiarum_S24_bc24__testmultiplegenomes.RAST.CDS.3404

83. TRANS RXNBWI 115637cemaizeexpGLY, EC 2.A.3.1.-
   Glycine [extracellular space] + H+ [extracellular space] ⇌ H+ [cytosol] + Glycine [cytosol]
   Genes: unknown gene

84. D malate transport in via proton symport
   H+ [extracellular space] + D-Malate [extracellular space] ⇌ H+ [cytosol] + D-Malate [cytosol]
   Genes: Aeromonas_bestiarum_S24_bc24__testmultiplegenomes.RAST.CDS.1845 or Aeromonas_bestiarum_S24_bc24__testmultiplegenomes.RAST.CDS.2463

85. Maltose permease MAL31, EC 2.A.56.-.-
   H+ [extracellular space] + L-Malate [extracellular space] ⇌ H+ [cytosol] + L-Malate [cytosol]
   Genes: Aeromonas_bestiarum_S24_bc24__testmultiplegenomes.RAST.CDS.3899 or Aeromonas_bestiarum_S24_bc24__testmultiplegenomes.RAST.CDS.3590 or Aeromonas_bestiarum_S24_bc24__testmultiplegenomes.RAST.CDS.4329

86. ATP phosphohydrolase disaccharide importing, EC 3.6.3.18
   ATP [cytosol] + H2O [cytosol] + Maltotriose [extracellular space] → H+ [cytosol] + ADP [cytosol] + Phosphate [cytosol] + Maltotriose [cytosol]
   Genes: Aeromonas_bestiarum_S24_bc24__testmultiplegenomes.RAST.CDS.3974 or Aeromonas_bestiarum_S24_bc24__testmultiplegenomes.RAST.CDS.3384

87. L methionine S oxide transport via ABC system
   ATP [cytosol] + H2O [cytosol] + L-Methionine Sulfoxide [extracellular space] → H+ [cytosol] + ADP [cytosol] + Phosphate [cytosol] + L-Methionine Sulfoxide [cytosol]
   Genes: Aeromonas_bestiarum_S24_bc24__testmultiplegenomes.RAST.CDS.4272 and (Aeromonas_bestiarum_S24_bc24__testmultiplegenomes.RAST.CDS.4273 or Aeromonas_bestiarum_S24_bc24__testmultiplegenomes.RAST.CDS.2381)

88. L methionine R oxide transport via ABC system
   ATP [cytosol] + H2O [cytosol] + L-methionine-R-sulfoxide [extracellular space] → H+ [cytosol] + ADP [cytosol] + Phosphate [cytosol] + L-methionine-R-sulfoxide [cytosol]
   Genes: Aeromonas_bestiarum_S24_bc24__testmultiplegenomes.RAST.CDS.4272 and (Aeromonas_bestiarum_S24_bc24__testmultiplegenomes.RAST.CDS.2381 or Aeromonas_bestiarum_S24_bc24__testmultiplegenomes.RAST.CDS.4273)

89. manganese transport in via proton symport, EC 2.A.55.-.-
   H+ [extracellular space] + Manganese [extracellular space] → H+ [cytosol] + Manganese [cytosol]
   Genes: Aeromonas_bestiarum_S24_bc24__testmultiplegenomes.RAST.CDS.4482

90. riboflavin transport in via proton symport
   H+ [extracellular space] + Riboflavin [extracellular space] ⇌ H+ [cytosol] + Riboflavin [cytosol]
   Genes: unknown gene

91. Transport of succinate extracellular, EC 2.A.56.-.-
   H+ [extracellular space] + Succinate [extracellular space] ⇌ H+ [cytosol] + Succinate [cytosol]
   Genes: (Aeromonas_bestiarum_S24_bc24__testmultiplegenomes.RAST.CDS.1845 or Aeromonas_bestiarum_S24_bc24__testmultiplegenomes.RAST.CDS.2463) or Aeromonas_bestiarum_S24_bc24__testmultiplegenomes.RAST.CDS.3075 or Aeromonas_bestiarum_S24_bc24__testmultiplegenomes.RAST.CDS.2617 or Aeromonas_bestiarum_S24_bc24__testmultiplegenomes.RAST.CDS.3590 or Aeromonas_bestiarum_S24_bc24__testmultiplegenomes.RAST.CDS.4329

92. TRANS RXNBWI 115637cemaizeexpTRP, EC 2.A.3.1.-
   H+ [extracellular space] + L-Tryptophan [extracellular space] ⇌ H+ [cytosol] + L-Tryptophan [cytosol]
   Genes: (Aeromonas_bestiarum_S24_bc24__testmultiplegenomes.RAST.CDS.708 or Aeromonas_bestiarum_S24_bc24__testmultiplegenomes.RAST.CDS.711) or Aeromonas_bestiarum_S24_bc24__testmultiplegenomes.RAST.CDS.2368

93. Adenosylcobalamin transport via ABC system periplasm, EC 3.6.3.33
   ATP [cytosol] + H2O [cytosol] + Adenosylcobalamin [extracellular space] → H+ [cytosol] + ADP [cytosol] + Phosphate [cytosol] + Adenosylcobalamin [cytosol]
   Genes: Aeromonas_bestiarum_S24_bc24__testmultiplegenomes.RAST.CDS.2319 or Aeromonas_bestiarum_S24_bc24__testmultiplegenomes.RAST.CDS.3330 or Aeromonas_bestiarum_S24_bc24__testmultiplegenomes.RAST.CDS.2320

94. D alanyl D alanine DalaDala transport via ABC system periplasm, EC 3.6.3.23
   ATP [cytosol] + H2O [cytosol] + D-Alanyl-D-alanine [extracellular space] → H+ [cytosol] + ADP [cytosol] + Phosphate [cytosol] + D-Alanyl-D-alanine [cytosol]
   Genes: Aeromonas_bestiarum_S24_bc24__testmultiplegenomes.RAST.CDS.1681 or Aeromonas_bestiarum_S24_bc24__testmultiplegenomes.RAST.CDS.1678

95. ABC 5 RXNcp, EC 3.6.3.33
   ATP [cytosol] + H2O [cytosol] + Cob(I)alamin [extracellular space] → H+ [cytosol] + ADP [cytosol] + Phosphate [cytosol] + Cob(I)alamin [cytosol]
   Genes: Aeromonas_bestiarum_S24_bc24__testmultiplegenomes.RAST.CDS.552 or Aeromonas_bestiarum_S24_bc24__testmultiplegenomes.RAST.CDS.3330 or Aeromonas_bestiarum_S24_bc24__testmultiplegenomes.RAST.CDS.2319 or Aeromonas_bestiarum_S24_bc24__testmultiplegenomes.RAST.CDS.2320

96. TRANS RXN 99cp
   Choline [extracellular space] + H+ [extracellular space] ⇌ H+ [cytosol] + Choline [cytosol]
   Genes: Aeromonas_bestiarum_S24_bc24__testmultiplegenomes.RAST.CDS.1262

97. Chlorideproton antiport
   H+ [cytosol] + 2 Chloride [extracellular space] ⇌ H+ [extracellular space] + 2 Chloride [cytosol]
   Genes: Aeromonas_bestiarum_S24_bc24__testmultiplegenomes.RAST.CDS.1454

98. cobalt Co plus 2 transport via diffusion extracellular to periplasm
   Co2+ [cytosol] ⇌ Co2+ [extracellular space]
   Genes: Aeromonas_bestiarum_S24_bc24__testmultiplegenomes.RAST.CDS.146 or Aeromonas_bestiarum_S24_bc24__testmultiplegenomes.RAST.CDS.3128

99. iron II transport via diffusion extracellular to periplasm
   Fe2+ [cytosol] ⇌ Fe2+ [extracellular space]
   Genes: Aeromonas_bestiarum_S24_bc24__testmultiplegenomes.RAST.CDS.2311

100. hydrogen transport via diffusion extracellular to periplasm
   Hydrogen [cytosol] ⇌ Hydrogen [extracellular space]
   Genes: unknown gene

101. Mercury Hg plus 2 ABC transporter periplasm
   ATP [cytosol] + H2O [cytosol] + Mercury charged 2 [cytosol] → H+ [cytosol] + ADP [cytosol] + Phosphate [cytosol] + Mercury charged 2 [extracellular space]
   Genes: Aeromonas_bestiarum_S24_bc24__testmultiplegenomes.RAST.CDS.756 or Aeromonas_bestiarum_S24_bc24__testmultiplegenomes.RAST.CDS.4567

102. hydrogenase ubiquinone 8 2 protons periplasm, EC 1.18.99.1
   2 H+ [cytosol] + Hydrogen [cytosol] + Ubiquinone-8 [cytosol] → 2 H+ [extracellular space] + Ubiquinol-8 [cytosol]
   Genes: Aeromonas_bestiarum_S24_bc24__testmultiplegenomes.RAST.CDS.3171 and Aeromonas_bestiarum_S24_bc24__testmultiplegenomes.RAST.CDS.3173 and Aeromonas_bestiarum_S24_bc24__testmultiplegenomes.RAST.CDS.3172 and (Aeromonas_bestiarum_S24_bc24__testmultiplegenomes.RAST.CDS.1335 or Aeromonas_bestiarum_S24_bc24__testmultiplegenomes.RAST.CDS.3422) and (Aeromonas_bestiarum_S24_bc24__testmultiplegenomes.RAST.CDS.3175 or Aeromonas_bestiarum_S24_bc24__testmultiplegenomes.RAST.CDS.3174)

103. maltohexaose transport via ABC system periplasm
   ATP [cytosol] + H2O [cytosol] + Maltohexaose [extracellular space] → H+ [cytosol] + ADP [cytosol] + Phosphate [cytosol] + Maltohexaose [cytosol]
   Genes: Aeromonas_bestiarum_S24_bc24__testmultiplegenomes.RAST.CDS.3974 or Aeromonas_bestiarum_S24_bc24__testmultiplegenomes.RAST.CDS.3384

104. NMN permease periplasm
   NMN [extracellular space] ⇌ NMN [cytosol]
   Genes: Aeromonas_bestiarum_S24_bc24__testmultiplegenomes.RAST.CDS.1831

105. Nitrate reductase Ubiquinol 8 periplasm, EC 1.7.99.4
   2 H+ [cytosol] + Nitrate [cytosol] + Ubiquinol-8 [cytosol] → H2O [cytosol] + 2 H+ [extracellular space] + Nitrite [cytosol] + Ubiquinone-8 [cytosol]
   Genes: (Aeromonas_bestiarum_S24_bc24__testmultiplegenomes.RAST.CDS.3477 and Aeromonas_bestiarum_S24_bc24__testmultiplegenomes.RAST.CDS.3480 and Aeromonas_bestiarum_S24_bc24__testmultiplegenomes.RAST.CDS.3478 and Aeromonas_bestiarum_S24_bc24__testmultiplegenomes.RAST.CDS.3479) or Aeromonas_bestiarum_S24_bc24__testmultiplegenomes.RAST.CDS.1579

106. Nitrate reductase Menaquinol 8 periplasm
   2 H+ [cytosol] + Nitrate [cytosol] + Menaquinol 8 [cytosol] → H2O [cytosol] + 2 H+ [extracellular space] + Nitrite [cytosol] + Menaquinone 8 [cytosol]
   Genes: Aeromonas_bestiarum_S24_bc24__testmultiplegenomes.RAST.CDS.1579 or (Aeromonas_bestiarum_S24_bc24__testmultiplegenomes.RAST.CDS.824 or Aeromonas_bestiarum_S24_bc24__testmultiplegenomes.RAST.CDS.1585)

107. 3 phenylpropionate transport via proton symport reversible periplasm
   H+ [extracellular space] + Phenylpropanoate [extracellular space] ⇌ H+ [cytosol] + Phenylpropanoate [cytosol]
   Genes: Aeromonas_bestiarum_S24_bc24__testmultiplegenomes.RAST.CDS.4214

108. NADP transhydrogenase periplasm, EC 1.6.1.1
   2 H+ [extracellular space] + Nicotinamide adenine dinucleotide - reduced [cytosol] + Nicotinamide adenine dinucleotide phosphate [cytosol] → 2 H+ [cytosol] + Nicotinamide adenine dinucleotide [cytosol] + Nicotinamide adenine dinucleotide phosphate - reduced [cytosol]
   Genes: Aeromonas_bestiarum_S24_bc24__testmultiplegenomes.RAST.CDS.869 or Aeromonas_bestiarum_S24_bc24__testmultiplegenomes.RAST.CDS.870 or Aeromonas_bestiarum_S24_bc24__testmultiplegenomes.RAST.CDS.869

109. TRANS RXNBWI 115637cemaizeexpCYS
   L-Cysteine [extracellular space] + H+ [extracellular space] ⇌ H+ [cytosol] + L-Cysteine [cytosol]
   Genes: unknown gene

110. Biotin uptake
   Biotin [extracellular space] + H+ [extracellular space] ⇌ H+ [cytosol] + Biotin [cytosol]
   Genes: unknown gene

111. S adenosylmethionine permease SAM3
   S-Adenosyl-L-methionine [extracellular space] + H+ [extracellular space] ⇌ H+ [cytosol] + S-Adenosyl-L-methionine [cytosol]
   Genes: unknown gene

112. NADH dehydrogenase ubiquinone 8 35 protons, EC 1.6.5.3
   4.5 H+ [cytosol] + Nicotinamide adenine dinucleotide - reduced [cytosol] + Ubiquinone-8 [cytosol] → 3.5 H+ [extracellular space] + Nicotinamide adenine dinucleotide [cytosol] + Ubiquinol-8 [cytosol]
   Genes: Aeromonas_bestiarum_S24_bc24__testmultiplegenomes.RAST.CDS.3256 and Aeromonas_bestiarum_S24_bc24__testmultiplegenomes.RAST.CDS.3257 and Aeromonas_bestiarum_S24_bc24__testmultiplegenomes.RAST.CDS.3261 and Aeromonas_bestiarum_S24_bc24__testmultiplegenomes.RAST.CDS.3262 and (Aeromonas_bestiarum_S24_bc24__testmultiplegenomes.RAST.CDS.3268 or Aeromonas_bestiarum_S24_bc24__testmultiplegenomes.RAST.CDS.3266) and Aeromonas_bestiarum_S24_bc24__testmultiplegenomes.RAST.CDS.3255 and Aeromonas_bestiarum_S24_bc24__testmultiplegenomes.RAST.CDS.3259 and Aeromonas_bestiarum_S24_bc24__testmultiplegenomes.RAST.CDS.3265 and Aeromonas_bestiarum_S24_bc24__testmultiplegenomes.RAST.CDS.3258 and Aeromonas_bestiarum_S24_bc24__testmultiplegenomes.RAST.CDS.3263 and Aeromonas_bestiarum_S24_bc24__testmultiplegenomes.RAST.CDS.3260 and Aeromonas_bestiarum_S24_bc24__testmultiplegenomes.RAST.CDS.3256 and Aeromonas_bestiarum_S24_bc24__testmultiplegenomes.RAST.CDS.3254 and Aeromonas_bestiarum_S24_bc24__testmultiplegenomes.RAST.CDS.3264

113. L asparate transport via proton symport 3 H
   L-Aspartate [extracellular space] + 3 H+ [extracellular space] → 3 H+ [cytosol] + L-Aspartate [cytosol]
   Genes: Aeromonas_bestiarum_S24_bc24__testmultiplegenomes.RAST.CDS.3590 or Aeromonas_bestiarum_S24_bc24__testmultiplegenomes.RAST.CDS.4329

114. Succintate transport via proton symport 3 H
   3 H+ [extracellular space] + Succinate [extracellular space] → 3 H+ [cytosol] + Succinate [cytosol]
   Genes: Aeromonas_bestiarum_S24_bc24__testmultiplegenomes.RAST.CDS.3590 or Aeromonas_bestiarum_S24_bc24__testmultiplegenomes.RAST.CDS.4329

115. Octadecanoate transport via proton symport
   H+ [extracellular space] + Octadecanoate (n-C18:0) [extracellular space] ⇌ H+ [cytosol] + Octadecanoate (n-C18:0) [cytosol]
   Genes: Aeromonas_bestiarum_S24_bc24__testmultiplegenomes.RAST.CDS.2990 or Aeromonas_bestiarum_S24_bc24__testmultiplegenomes.RAST.CDS.2991

116. Hexadecanoate transport via proton symport
   H+ [extracellular space] + Hexadecanoate (n-C16:0) [extracellular space] ⇌ H+ [cytosol] + Hexadecanoate (n-C16:0) [cytosol]
   Genes: Aeromonas_bestiarum_S24_bc24__testmultiplegenomes.RAST.CDS.2990 or Aeromonas_bestiarum_S24_bc24__testmultiplegenomes.RAST.CDS.2991

117. Tetradecanoate transport via proton symport
   H+ [extracellular space] + Tetradecanoate (n-C14:0) [extracellular space] ⇌ H+ [cytosol] + Tetradecanoate (n-C14:0) [cytosol]
   Genes: Aeromonas_bestiarum_S24_bc24__testmultiplegenomes.RAST.CDS.2991 or Aeromonas_bestiarum_S24_bc24__testmultiplegenomes.RAST.CDS.2990

118. Fucose 1 phosphate transport via phosphate antiport
   2 Phosphate [cytosol] + L-Fucose 1-phosphate [extracellular space] ⇌ 2 Phosphate [extracellular space] + L-Fucose 1-phosphate [cytosol]
   Genes: Aeromonas_bestiarum_S24_bc24__testmultiplegenomes.RAST.CDS.3685

119. Lead Pb plus 2 ABC transporter
   ATP [cytosol] + H2O [cytosol] + Pb [cytosol] → H+ [cytosol] + ADP [cytosol] + Phosphate [cytosol] + Pb [extracellular space]
   Genes: Aeromonas_bestiarum_S24_bc24__testmultiplegenomes.RAST.CDS.756 or Aeromonas_bestiarum_S24_bc24__testmultiplegenomes.RAST.CDS.4567

120. L cystine transport via ABC system, EC 3.A.1.3.-
   ATP [cytosol] + H2O [cytosol] + L Cystine [extracellular space] ⇌ H+ [cytosol] + ADP [cytosol] + Phosphate [cytosol] + L Cystine [cytosol]
   Genes: Aeromonas_bestiarum_S24_bc24__testmultiplegenomes.RAST.CDS.2355 or Aeromonas_bestiarum_S24_bc24__testmultiplegenomes.RAST.CDS.2354 or Aeromonas_bestiarum_S24_bc24__testmultiplegenomes.RAST.CDS.2353

121. Methane Transport
   Methane [extracellular space] ⇌ Methane [cytosol]
   Genes: unknown gene

122. Methanol diffusion
   Methanol [extracellular space] ⇌ Methanol [cytosol]
   Genes: unknown gene

123. phosphate ABC transporter permease protein
   H+ [cytosol] + Diphosphate [cytosol] → H+ [extracellular space] + Diphosphate [extracellular space]
   Genes: Aeromonas_bestiarum_S24_bc24__testmultiplegenomes.RAST.CDS.2898 or Aeromonas_bestiarum_S24_bc24__testmultiplegenomes.RAST.CDS.1208

124. Pyridoxal transport
   Pyridoxal [extracellular space] ⇌ Pyridoxal [cytosol]
   Genes: unknown gene

125. Gly Cys ABC transporters, EC 3.A.1.5.-
   ATP [cytosol] + H2O [cytosol] + glycys [extracellular space] → H+ [cytosol] + ADP [cytosol] + Phosphate [cytosol] + glycys [cytosol]
   Genes: (Aeromonas_bestiarum_S24_bc24__testmultiplegenomes.RAST.CDS.2457 or Aeromonas_bestiarum_S24_bc24__testmultiplegenomes.RAST.CDS.2456) or Aeromonas_bestiarum_S24_bc24__testmultiplegenomes.RAST.CDS.2458

126. Nitrate reductase cytochrome c type 2 protons translocated
   3 H+ [extracellular space] + Nitrate [cytosol] + cytcr [cytosol] → H2O [cytosol] + Nitrite [cytosol] + cytcox [cytosol]
   Genes: (Aeromonas_bestiarum_S24_bc24__testmultiplegenomes.RAST.CDS.823 or Aeromonas_bestiarum_S24_bc24__testmultiplegenomes.RAST.CDS.1586) or Aeromonas_bestiarum_S24_bc24__testmultiplegenomes.RAST.CDS.3480 or Aeromonas_bestiarum_S24_bc24__testmultiplegenomes.RAST.CDS.3477 or Aeromonas_bestiarum_S24_bc24__testmultiplegenomes.RAST.CDS.3478 or Aeromonas_bestiarum_S24_bc24__testmultiplegenomes.RAST.CDS.3479 or Aeromonas_bestiarum_S24_bc24__testmultiplegenomes.RAST.CDS.3481 or Aeromonas_bestiarum_S24_bc24__testmultiplegenomes.RAST.CDS.1579 or (Aeromonas_bestiarum_S24_bc24__testmultiplegenomes.RAST.CDS.824 or Aeromonas_bestiarum_S24_bc24__testmultiplegenomes.RAST.CDS.1585)

127. ATP phosphohydrolase disaccharide importing, EC 3.6.3.18
   ATP [cytosol] + H2O [cytosol] + N,N'-diacetylchitobiose [extracellular space] → H+ [cytosol] + ADP [cytosol] + Phosphate [cytosol] + N,N'-diacetylchitobiose [cytosol]
   Genes: Aeromonas_bestiarum_S24_bc24__testmultiplegenomes.RAST.CDS.1899 or Aeromonas_bestiarum_S24_bc24__testmultiplegenomes.RAST.CDS.1904 or (Aeromonas_bestiarum_S24_bc24__testmultiplegenomes.RAST.CDS.1903 or Aeromonas_bestiarum_S24_bc24__testmultiplegenomes.RAST.CDS.1902) or Aeromonas_bestiarum_S24_bc24__testmultiplegenomes.RAST.CDS.1900 or Aeromonas_bestiarum_S24_bc24__testmultiplegenomes.RAST.CDS.1901

128. ATP phosphohydrolase polar amino acid importing, EC 3.6.3.21
   ATP [cytosol] + H2O [cytosol] + L-Lysine [extracellular space] → H+ [cytosol] + ADP [cytosol] + Phosphate [cytosol] + L-Lysine [cytosol]
   Genes: Aeromonas_bestiarum_S24_bc24__testmultiplegenomes.RAST.CDS.2600 or Aeromonas_bestiarum_S24_bc24__testmultiplegenomes.RAST.CDS.3366

129. L lysine transport out via proton antiport reversible
   H+ [extracellular space] + L-Lysine [cytosol] ⇌ H+ [cytosol] + L-Lysine [extracellular space]
   Genes: Aeromonas_bestiarum_S24_bc24__testmultiplegenomes.RAST.CDS.4086 or Aeromonas_bestiarum_S24_bc24__testmultiplegenomes.RAST.CDS.3606 or Aeromonas_bestiarum_S24_bc24__testmultiplegenomes.RAST.CDS.469 or Aeromonas_bestiarum_S24_bc24__testmultiplegenomes.RAST.CDS.1378 or Aeromonas_bestiarum_S24_bc24__testmultiplegenomes.RAST.CDS.1377 or Aeromonas_bestiarum_S24_bc24__testmultiplegenomes.RAST.CDS.693

130. LysineCadaverine antiporter periplasm
   H+ [extracellular space] + L-Lysine [extracellular space] + 1,5-Diaminopentane [cytosol] ⇌ H+ [cytosol] + 1,5-Diaminopentane [extracellular space] + L-Lysine [cytosol]
   Genes: Aeromonas_bestiarum_S24_bc24__testmultiplegenomes.RAST.CDS.3945

131. nonpolar amino acid transporting ATPase, EC 3.6.3.22
   ATP [cytosol] + H2O [cytosol] + L-Leucine [extracellular space] → H+ [cytosol] + ADP [cytosol] + Phosphate [cytosol] + L-Leucine [cytosol]
   Genes: Aeromonas_bestiarum_S24_bc24__testmultiplegenomes.RAST.CDS.698 or Aeromonas_bestiarum_S24_bc24__testmultiplegenomes.RAST.CDS.696 or Aeromonas_bestiarum_S24_bc24__testmultiplegenomes.RAST.CDS.701 or Aeromonas_bestiarum_S24_bc24__testmultiplegenomes.RAST.CDS.700 or Aeromonas_bestiarum_S24_bc24__testmultiplegenomes.RAST.CDS.695

132. L leucine transport in via proton antiport vacuolar
   H+ [extracellular space] + L-Leucine [cytosol] ⇌ H+ [cytosol] + L-Leucine [extracellular space]
   Genes: Aeromonas_bestiarum_S24_bc24__testmultiplegenomes.RAST.CDS.3939

133. TRANS RXNBWI 115637cemaizeexpLEU
   H+ [extracellular space] + L-Leucine [extracellular space] → H+ [cytosol] + L-Leucine [cytosol]
   Genes: unknown gene

134. nonpolar amino acid transporting ATPase, EC 3.6.3.22
   ATP [cytosol] + H2O [cytosol] + L-Proline [extracellular space] → H+ [cytosol] + ADP [cytosol] + Phosphate [cytosol] + L-Proline [cytosol]
   Genes: Aeromonas_bestiarum_S24_bc24__testmultiplegenomes.RAST.CDS.1622 or Aeromonas_bestiarum_S24_bc24__testmultiplegenomes.RAST.CDS.1623 or Aeromonas_bestiarum_S24_bc24__testmultiplegenomes.RAST.CDS.1624

135. Na plus Proline L symporter
   Sodium [extracellular space] + L-Proline [extracellular space] ⇌ L-Proline [cytosol] + Sodium [cytosol]
   Genes: Aeromonas_bestiarum_S24_bc24__testmultiplegenomes.RAST.CDS.1387

136. TRANS RXNBWI 115637cemaizeexpPRO
   H+ [cytosol] + L-Proline [cytosol] → H+ [extracellular space] + L-Proline [extracellular space]
   Genes: Aeromonas_bestiarum_S24_bc24__testmultiplegenomes.RAST.CDS.283

137. L proline transport via diffusion extracellular to periplasm
   L-Proline [cytosol] → L-Proline [extracellular space]
   Genes: Aeromonas_bestiarum_S24_bc24__testmultiplegenomes.RAST.CDS.283

138. nonpolar amino acid transporting ATPase, EC 3.6.3.22
   ATP [cytosol] + H2O [cytosol] + L-Valine [extracellular space] → H+ [cytosol] + ADP [cytosol] + Phosphate [cytosol] + L-Valine [cytosol]
   Genes: Aeromonas_bestiarum_S24_bc24__testmultiplegenomes.RAST.CDS.698 or Aeromonas_bestiarum_S24_bc24__testmultiplegenomes.RAST.CDS.696 or Aeromonas_bestiarum_S24_bc24__testmultiplegenomes.RAST.CDS.701 or Aeromonas_bestiarum_S24_bc24__testmultiplegenomes.RAST.CDS.700 or Aeromonas_bestiarum_S24_bc24__testmultiplegenomes.RAST.CDS.695

139. L valine proton antiport
   H+ [extracellular space] + L-Valine [cytosol] ⇌ H+ [cytosol] + L-Valine [extracellular space]
   Genes: Aeromonas_bestiarum_S24_bc24__testmultiplegenomes.RAST.CDS.3939

140. TRANS RXNBWI 115637cemaizeexpVAL
   H+ [extracellular space] + L-Valine [extracellular space] → H+ [cytosol] + L-Valine [cytosol]
   Genes: unknown gene

141. spermidine transport via ABC system, EC 3.6.3.31
   ATP [cytosol] + H2O [cytosol] + Spermidine [extracellular space] → H+ [cytosol] + ADP [cytosol] + Phosphate [cytosol] + Spermidine [cytosol]
   Genes: (Aeromonas_bestiarum_S24_bc24__testmultiplegenomes.RAST.CDS.806 and Aeromonas_bestiarum_S24_bc24__testmultiplegenomes.RAST.CDS.808 and Aeromonas_bestiarum_S24_bc24__testmultiplegenomes.RAST.CDS.807) or Aeromonas_bestiarum_S24_bc24__testmultiplegenomes.RAST.CDS.1178 or Aeromonas_bestiarum_S24_bc24__testmultiplegenomes.RAST.CDS.1181 or Aeromonas_bestiarum_S24_bc24__testmultiplegenomes.RAST.CDS.1180 or Aeromonas_bestiarum_S24_bc24__testmultiplegenomes.RAST.CDS.1179

142. spermidine transport in via proton antiport
   H+ [extracellular space] + Spermidine [cytosol] ⇌ H+ [cytosol] + Spermidine [extracellular space]
   Genes: Aeromonas_bestiarum_S24_bc24__testmultiplegenomes.RAST.CDS.1446 or Aeromonas_bestiarum_S24_bc24__testmultiplegenomes.RAST.CDS.1445

143. nonpolar amino acid transporting ATPase, EC 3.6.3.22
   ATP [cytosol] + H2O [cytosol] + L-Isoleucine [extracellular space] → H+ [cytosol] + ADP [cytosol] + Phosphate [cytosol] + L-Isoleucine [cytosol]
   Genes: Aeromonas_bestiarum_S24_bc24__testmultiplegenomes.RAST.CDS.698 or Aeromonas_bestiarum_S24_bc24__testmultiplegenomes.RAST.CDS.696 or Aeromonas_bestiarum_S24_bc24__testmultiplegenomes.RAST.CDS.701 or Aeromonas_bestiarum_S24_bc24__testmultiplegenomes.RAST.CDS.700 or Aeromonas_bestiarum_S24_bc24__testmultiplegenomes.RAST.CDS.695

144. L isoleucine transport in via proton antiport vacuolar
   H+ [extracellular space] + L-Isoleucine [cytosol] ⇌ H+ [cytosol] + L-Isoleucine [extracellular space]
   Genes: Aeromonas_bestiarum_S24_bc24__testmultiplegenomes.RAST.CDS.3939

145. TRANS RXNBWI 115637cemaizeexpILE
   H+ [extracellular space] + L-Isoleucine [extracellular space] → H+ [cytosol] + L-Isoleucine [cytosol]
   Genes: unknown gene

146. nonpolar amino acid transporting ATPase, EC 3.6.3.22
   ATP [cytosol] + H2O [cytosol] + L-Methionine [extracellular space] → H+ [cytosol] + ADP [cytosol] + Phosphate [cytosol] + L-Methionine [cytosol]
   Genes: (Aeromonas_bestiarum_S24_bc24__testmultiplegenomes.RAST.CDS.4272 and (Aeromonas_bestiarum_S24_bc24__testmultiplegenomes.RAST.CDS.4273 or Aeromonas_bestiarum_S24_bc24__testmultiplegenomes.RAST.CDS.2381)) or Aeromonas_bestiarum_S24_bc24__testmultiplegenomes.RAST.CDS.4271

147. L methionine transport out via proton antiport
   H+ [extracellular space] + L-Methionine [cytosol] ⇌ H+ [cytosol] + L-Methionine [extracellular space]
   Genes: Aeromonas_bestiarum_S24_bc24__testmultiplegenomes.RAST.CDS.3939

148. TRANS RXNBWI 115637cemaizeexpMET
   H+ [extracellular space] + L-Methionine [extracellular space] → H+ [cytosol] + L-Methionine [cytosol]
   Genes: unknown gene

149. TRANS RXNBWI 115637cemaizeexpGLT
   H+ [cytosol] + L-Glutamate [cytosol] → L-Glutamate [extracellular space] + H+ [extracellular space]
   Genes: Aeromonas_bestiarum_S24_bc24__testmultiplegenomes.RAST.CDS.2996

150. Na plus glutamate symport
   L-Glutamate [extracellular space] + Sodium [extracellular space] ⇌ L-Glutamate [cytosol] + Sodium [cytosol]
   Genes: Aeromonas_bestiarum_S24_bc24__testmultiplegenomes.RAST.CDS.1632 or Aeromonas_bestiarum_S24_bc24__testmultiplegenomes.RAST.CDS.343 or Aeromonas_bestiarum_S24_bc24__testmultiplegenomes.RAST.CDS.1633

151. Pantothenate reversible transport via proton symport
   H+ [cytosol] + pnto_R [cytosol] → H+ [extracellular space] + pnto_R [extracellular space]
   Genes: unknown gene

152. TRANS RXN 117cp
   Sodium [extracellular space] + pnto_R [extracellular space] ⇌ pnto_R [cytosol] + Sodium [cytosol]
   Genes: Aeromonas_bestiarum_S24_bc24__testmultiplegenomes.RAST.CDS.1648

153. Copper transporting ATPase, EC 3.6.3.-, 3.6.3.4, 3.A.3.-.-
   ATP [cytosol] + H2O [cytosol] + Copper [cytosol] → H+ [cytosol] + ADP [cytosol] + Phosphate [cytosol] + Copper [extracellular space]
   Genes: Aeromonas_bestiarum_S24_bc24__testmultiplegenomes.RAST.CDS.756 or Aeromonas_bestiarum_S24_bc24__testmultiplegenomes.RAST.CDS.2828 or Aeromonas_bestiarum_S24_bc24__testmultiplegenomes.RAST.CDS.4567

154. Copper transport via ABC system
   ATP [cytosol] + H2O [cytosol] + Copper [extracellular space] → H+ [cytosol] + ADP [cytosol] + Phosphate [cytosol] + Copper [cytosol]
   Genes: Aeromonas_bestiarum_S24_bc24__testmultiplegenomes.RAST.CDS.2828 or Aeromonas_bestiarum_S24_bc24__testmultiplegenomes.RAST.CDS.4567 or Aeromonas_bestiarum_S24_bc24__testmultiplegenomes.RAST.CDS.756

155. TRANS RXN 141ce, EC 1.A.35.-.-
   Magnesium [cytosol] ⇌ Magnesium [extracellular space]
   Genes: Aeromonas_bestiarum_S24_bc24__testmultiplegenomes.RAST.CDS.3128 or Aeromonas_bestiarum_S24_bc24__testmultiplegenomes.RAST.CDS.146

156. Mg2 plus importing ATPase, EC 3.6.3.2, 7.2.2.m
   ATP [cytosol] + H2O [cytosol] + Magnesium [extracellular space] → H+ [cytosol] + ADP [cytosol] + Phosphate [cytosol] + Magnesium [cytosol]
   Genes: unknown gene

Subsystem: Transport